Menaquinone biosynthesis in Niallia circulans FDAARGOS 783

Genome GCF_013267435.1 (Bacilli); 8 of 12 orthologous groups present.

- MenF, Isochorismate synthase (COG1169; EC 5.4.4.2): FOC77_RS19445 (WP_061798785.1, 457 aa)
- MenD, 2-succinyl-5-enolpyruvyl-6-hydroxy-3-cyclohexene-1-carboxylate synthase (COG1165; EC 2.2.1.9): FOC77_RS19440 (WP_047944545.1, 581 aa)
- MenH, 2-succinyl-6-hydroxy-2,4-cyclohexadiene-1-carboxylate synthase (COG0596; EC 4.2.99.20): FOC77_RS01635 (WP_061800739.1, 267 aa), FOC77_RS06230 (WP_061800018.1, 277 aa), FOC77_RS06605 (WP_235844460.1, 304 aa), FOC77_RS11925 (WP_061800541.1, 271 aa), FOC77_RS14935 (WP_047940528.1, 288 aa), FOC77_RS15655 (WP_061796462.1, 262 aa), FOC77_RS18570 (WP_047943549.1, 259 aa), FOC77_RS19435 (WP_047944544.1, 268 aa), FOC77_RS23625 (WP_047942618.1, 292 aa)
- MenE/FadK, O-succinylbenzoic acid-CoA ligase (COG0318; EC 6.2.1.26): FOC77_RS18645 (WP_047941923.1, 560 aa), FOC77_RS19425 (WP_235844486.1, 494 aa)
- MenB, 1,4-dihydroxy-2-naphthoyl-CoA synthase (COG0447; EC 4.1.3.36): FOC77_RS19430 (WP_047944543.1, 272 aa)
- FadM, 1,4-dihydroxy-2-naphthoyl-CoA hydrolase (COG0824; EC 3.1.2.28): FOC77_RS12925 (WP_268874837.1, 144 aa)
- MenA, 1,4-dihydroxy-2-naphthoate polyprenyltransferase (COG1575; EC 2.5.1.74): FOC77_RS02300 (WP_061801202.1, 314 aa), FOC77_RS16615 (WP_047941118.1, 304 aa)
- MtnN, Futalosine hydrolase (COG0775; EC 3.2.2.26): FOC77_RS02100 (WP_047944985.1, 223 aa), FOC77_RS17895 (WP_061800761.1, 230 aa)
Not found in this genome: MenC (COG1441), MqnA (COG1427), Add (COG1816), MqnD (COG2107)
